Methane metabolism - Niabella soli
KEGG pathway nso00680
Organism: Niabella soli (Prokaryotes > Bacteria > Bacteroidota > Niabella)
Projected from a reference pathway through KEGG orthologs, so not all of it need apply to this organism.
Class: Metabolism > Energy metabolism

Methane is metabolized principally by methanotrophs and methanogens in the global carbon cycle. Methanotrophs consume methane as the only source of carbon, while methanogens produce methane as a metabolic byproduct. Methylotrophs, which are microorganisms that can obtain energy for growth by oxidizing one-carbon compounds, such as methanol and methane, are situated between methanotrophs and methanogens. Methanogens can obtain energy for growth by converting a limited number of substrates to methane under anaerobic conditions. Three types of methanogenic pathways are known: CO2 to methane, methanol to methane, and acetate to methane. Methanogens use 2-mercaptoethanesulfonate (CoM; coenzyme M) as the terminal methyl carrier in methanogenesis and have four enzymes for CoM biosynthesis. Coenzyme B-Coenzyme M heterodisulfide reductase (Hdr), requiring for the final reaction steps of methanogenic pathway, is divided into two types: cytoplasmic HdrABC in most methanogens and membrane-bound HdrED in Methanosarcina species. In methanotrophs and methyltrophs methane is oxidized to form formaldehyde, which is at the diverging point for further oxidation to CO2 for energy source and assimilation for biosynthesis. There are three pathways that convert formaldehyde to C2 or C3 compounds: serine pathway, ribulose monophosphate pathway, and xylulose monophosphate pathway. The first two pathways are found in prokaryotes and the third is found in yeast. As a special case of methylotrophs, various amines can be used as carbon sources in trimethylamine metabolism.

Coenzyme M biosynthesis (module M00358, partly present)
1. Phosphoenolpyruvate => (2R)-O-Phospho-3-sulfolactate. (2R)-O-Phospho-3-sulfolactate <=> Sulfite + Phosphoenolpyruvate (R07476, EC 4.4.1.19). Catalysed by phosphosulfolactate synthase: NIASO_11290.
2. (2R)-O-Phospho-3-sulfolactate => (2R)-3-Sulfolactate. (2R)-O-Phospho-3-sulfolactate + H2O <=> (2R)-3-Sulfolactate + Orthophosphate (R05789, EC 3.1.3.71). Catalysed by 2-phosphosulfolactate phosphatase: NIASO_15115.
3. (2R)-3-Sulfolactate => 3-Sulfopyruvate. (2R)-3-Sulfolactate + NAD+ <=> 3-Sulfopyruvate + NADH + H+ (R07136, EC 1.1.1.337, 1.1.1.37). Catalysed by malate dehydrogenase: NIASO_02730; L-2-hydroxycarboxylate dehydrogenase (NAD+): NIASO_00405.
4. 3-Sulfopyruvate => Sulfoacetaldehyde. Reaction R05774. No gene is listed for this step.
5. Sulfoacetaldehyde => Coenzyme M. Reaction R09153. No gene is listed for this step.

Serine biosynthesis, glycerate-3P => serine (module M00020, partly present)
1. 3-Phospho-D-glycerate => 3-Phosphonooxypyruvate. 3-Phospho-D-glycerate + NAD+ <=> 3-Phosphonooxypyruvate + NADH + H+ (R01513, EC 1.1.1.95). Catalysed by D-3-phosphoglycerate dehydrogenase / 2-oxoglutarate reductase: NIASO_04100, NIASO_05325, NIASO_10205, NIASO_14105.
2. 3-Phosphonooxypyruvate => O-Phospho-L-serine. O-Phospho-L-serine + 2-Oxoglutarate <=> 3-Phosphonooxypyruvate + L-Glutamate (R04173, EC 2.6.1.52). Catalysed by phosphoserine aminotransferase: NIASO_07260.
3. O-Phospho-L-serine => L-Serine. Reaction R00582. No gene is listed for this step.

Formaldehyde assimilation, ribulose monophosphate pathway (module M00345, partly present)
1. D-Ribulose 5-phosphate + Formaldehyde => D-arabino-Hex-3-ulose 6-phosphate. Reaction R05338. No gene is listed for this step.
2. D-arabino-Hex-3-ulose 6-phosphate => D-Fructose 6-phosphate. Reaction R05339. No gene is listed for this step.
3. D-Fructose 6-phosphate => D-Fructose 1,6-bisphosphate. ATP + D-Fructose 6-phosphate <=> ADP + D-Fructose 1,6-bisphosphate (R00756, EC 2.7.1.11). Catalysed by ATP-dependent phosphofructokinase / diphosphate-dependent phosphofructokinase: NIASO_05310.
4. D-Fructose 1,6-bisphosphate <=> D-Glyceraldehyde 3-phosphate. D-Fructose 1,6-bisphosphate <=> Glycerone phosphate + D-Glyceraldehyde 3-phosphate (R01068, EC 4.1.2.13). Catalysed by fructose-bisphosphate aldolase, class II: NIASO_03185; fructose-bisphosphate aldolase, class I: NIASO_00480.

Further reactions
  Glycine => L-Serine. 5,10-Methylenetetrahydrofolate + Glycine + H2O <=> Tetrahydrofolate + L-Serine (R00945, EC 2.1.2.1). Catalysed by glycine hydroxymethyltransferase: glyA (NIASO_11430).
  2-Phospho-D-glycerate <=> Phosphoenolpyruvate. 2-Phospho-D-glycerate <=> Phosphoenolpyruvate + H2O (R00658, EC 4.2.1.11). Catalysed by enolase 1/2/3: eno (NIASO_11525).
  Phosphoenolpyruvate => Oxaloacetate. Orthophosphate + Oxaloacetate <=> H2O + Phosphoenolpyruvate + CO2 (R00345, EC 4.1.1.31). Catalysed by phosphoenolpyruvate carboxylase: NIASO_12320.
  Oxaloacetate => (S)-Malate. (S)-Malate + NAD+ <=> Oxaloacetate + NADH + H+ (R00342, EC 1.1.1.37). Catalysed by malate dehydrogenase: NIASO_02730.
  Coenzyme M 7-mercaptoheptanoylthreonine-phosphate heterodisulfide => Coenzyme B + Coenzyme M. Coenzyme M 7-mercaptoheptanoylthreonine-phosphate heterodisulfide + Dihydromethanophenazine <=> Coenzyme B + Coenzyme M + Methanophenazine (R04540, EC 1.8.98.1). Catalysed by heterodisulfide reductase subunit D: NIASO_03040.
  Acetate <=> Acetyl-CoA. ATP + Acetate + CoA <=> AMP + Diphosphate + Acetyl-CoA (R00235, EC 6.2.1.1). Catalysed by acetyl-CoA synthetase: NIASO_10055.
  L-Serine => 5,10-Methylenetetrahydromethanopterin. L-Serine + 5,6,7,8-Tetrahydromethanopterin <=> 5,10-Methylenetetrahydromethanopterin + Glycine + H2O (R09099, EC 2.1.2.1). Catalysed by glycine hydroxymethyltransferase: glyA.
  2-Phospho-D-glycerate <=> 3-Phospho-D-glycerate (R01518, EC 5.4.2.12). Catalysed by 2,3-bisphosphoglycerate-independent phosphoglycerate mutase: NIASO_19355.
